Pathway: Morphine addiction - Prionailurus viverrinus (fishing cat)
KEGG pathway pviv05032
Organism: Prionailurus viverrinus (fishing cat) (Eukaryotes > Animals > Mammals > Carnivora)
The steps and any description are KEGG's general ones. This genome's genes are matched to them by orthology.
Class: Human Diseases > Substance dependence

Interactions and regulation (reference wiring, genes placed by orthology)
- Key: -> activation, -| inhibition, => induced expression, =| repressed expression, --- binding, -+- dissociation, ..> indirect effect, -/- lost interaction, ... state change.
- 4-Aminobutanoate -> GABRA3 group (GABRA3, GABRA2, GABRA4, GABRA6, GABRA1, GABRA5, GABRB1, GABRB3, GABRB2, GABRG1, GABRG2, GABRG3, GABRD, GABRE, GABRQ, GABRP, GABRR2, GABRR1, GABRR3); GABBR2/GABBR1
- GABBR2/GABBR1 -> GNAI2 group (GNAI2, GNAI1, GNAI3, GNAO1, GNB1, GNB2, GNB3, GNB4, GNB5, GNG2, GNG3, GNG4, GNG5, GNG7, GNG8, GNG10, GNG11, GNG14, GNG12, GNGT1, GNGT2, 125176527 [GNG3])
- GNAI2 group -> KCNJ6
- Morphine sulfate (USP)/Morphine hydrochloride hydrate (JP19)/Morphine (BAN) -> OPRM1
- OPRM1 -> GNAI2 group
- GNAI2 group -> KCNJ3 group (KCNJ3, KCNJ6, KCNJ9, KCNJ5)
- GNAI2 group -| ADCY1 group (ADCY1, ADCY2, ADCY3, ADCY4, ADCY5, ADCY6, ADCY7, ADCY8, ADCY9); CACNA1A/CACNA1B
- ADCY1 group -> 3',5'-Cyclic AMP
- 3',5'-Cyclic AMP -> PRKACA/PRKACB
- GRK2 group (GRK2, GRK3, GRK5, GRK4, GRK6) -> OPRM1 (phosphorylation)
- OPRM1 -> GNAS/125161530 [GNAS]
- GNAI2 group -> ADCY1 group
- PRKACA/PRKACB -> GNAI2 group (phosphorylation)
- GNAS/125161530 [GNAS] -> ADCY1 group
- Dopamine -> DRD1
- DRD1 -> GNAS/125161530 [GNAS]
- ARRB2/ARRB1 --- OPRM1
- PRKCA/PRKCB/PRKCG -> ADCY1 group
- PRKCA/PRKCB/PRKCG -> GNAI2 group (phosphorylation)
- Adenosine -> ADORA1

Genes
- GRK2 (125146718): beta-adrenergic receptor kinase 1 isoform X1 [K00910; EC 2.7.11.15]
- GRK3 (125148744): beta-adrenergic receptor kinase 2 isoform X1 [K00910; EC 2.7.11.15]
- PRKCA (125151135): protein kinase C alpha type [K02677; EC 2.7.11.13]
- DRD1 (125168805): D(1A) dopamine receptor [K04144]
- OPRM1 (125165560): mu-type opioid receptor [K04215]
- ADORA1 (125155629): adenosine receptor A1 [K04265]
- CACNA1A (125160139): voltage-dependent calcium channel P/Q type alpha-1A [K04344]
- PRKACA (125160305): cAMP-dependent protein kinase catalytic subunit alpha isoform X1 [K04345; EC 2.7.11.11]
- PRKACB (125172461): cAMP-dependent protein kinase catalytic subunit beta isoform X1 [K04345; EC 2.7.11.11]
- GNG14 (125152138): putative guanine nucleotide-binding protein G(I)/G(S)/G(O) subunit gamma-14 [K04347]
- GNG12 (125173040): guanine nucleotide-binding protein G(I)/G(S)/G(O) subunit gamma-12 [K04347]
- ARRB2 (125151247): beta-arrestin [K04439]
- ARRB1 (125176393): beta-arrestin [K04439]
- GNAO1 (125152540): guanine nucleotide-binding protein G(o) subunit alpha isoform X1 [K04534]
- GNB1 (125174023): guanine nucleotide-binding protein G(I)/G(S)/G(T) subunit beta-1 [K04536]
- GNB2 (125153968): guanine nucleotide-binding protein G(I)/G(S)/G(T) subunit beta-2 [K04537]
- GNB4 (125174748): guanine nucleotide-binding protein subunit beta-4 [K04538]
- GNB5 (125168849): guanine nucleotide-binding protein subunit beta-5 [K04539]
- 125176527: guanine nucleotide-binding protein G(I)/G(S)/G(O) subunit gamma-3 [K04540]
- GNG3 (125177104): guanine nucleotide-binding protein G(I)/G(S)/G(O) subunit gamma-3 [K04540]
- GNG4 (125148085): guanine nucleotide-binding protein G(I)/G(S)/G(O) subunit gamma-4 [K04541]
- GNG5 (125173739): guanine nucleotide-binding protein G(I)/G(S)/G(O) subunit gamma-5 [K04542]
- GNG7 (125159625): guanine nucleotide-binding protein G(I)/G(S)/G(O) subunit gamma-7 [K04543]
- GNG8 (125153016): guanine nucleotide-binding protein G(I)/G(S)/G(O) subunit gamma-8 isoform X1 [K04544]
- GNG10 (125150994): guanine nucleotide-binding protein G(I)/G(S)/G(O) subunit gamma-10 [K04545]
- GNG11 (125160271): guanine nucleotide-binding protein G(I)/G(S)/G(O) subunit gamma-11 [K04546]
- GNGT1 (125160270): guanine nucleotide-binding protein G(T) subunit gamma-T1 [K04548]
- GNGT2 (125158487): guanine nucleotide-binding protein G(I)/G(S)/G(O) subunit gamma-T2 [K04549]
- GABBR2 (125150955): gamma-aminobutyric acid type B receptor subunit 2 [K04615]
- GABBR1 (125159849): gamma-aminobutyric acid type B receptor subunit 1 isoform X1 [K04615]
- GNAI2 (125157897): guanine nucleotide-binding protein G(i) subunit alpha-2 [K04630]
- GNAI1 (125160707): guanine nucleotide-binding protein G(i) subunit alpha-1 isoform X1 [K04630]
- GNAI3 (125171553): guanine nucleotide-binding protein G(i) subunit alpha-3 [K04630]
- 125161530: neuroendocrine secretory protein 55 [K04632]
- GNAS (125161813): guanine nucleotide-binding protein G(s) subunit alpha isoforms XLas isoform X1 [K04632]
- CACNA1B (125150674): voltage-dependent calcium channel N type alpha-1B [K04849]
- KCNJ3 (125173483): potassium inwardly-rectifying channel subfamily J member 3 [K04997]
- KCNJ5 (125147219): potassium inwardly-rectifying channel subfamily J member 5 [K04999]
- KCNJ6 (125174568): potassium inwardly-rectifying channel subfamily J member 6 [K05000]
- KCNJ9 (125154936): potassium inwardly-rectifying channel subfamily J member 9 [K05002]
- GABRA3 (125156853): gamma-aminobutyric acid receptor subunit alpha [K05175]
- GABRA2 (125163876): gamma-aminobutyric acid receptor subunit alpha [K05175]
- GABRA4 (125164160): gamma-aminobutyric acid receptor subunit alpha [K05175]
- GABRA6 (125168119): gamma-aminobutyric acid receptor subunit alpha [K05175]
- GABRA1 (125168434): gamma-aminobutyric acid receptor subunit alpha [K05175]
- GABRA5 (125169031): gamma-aminobutyric acid receptor subunit alpha [K05175]
- GABRB1 (125164124): gamma-aminobutyric acid receptor subunit beta [K05181]
- GABRB3 (125169030): gamma-aminobutyric acid receptor subunit beta [K05181]
- GABRB2 (125177079): gamma-aminobutyric acid receptor subunit beta [K05181]
- GABRD (125172919): gamma-aminobutyric acid receptor subunit delta [K05184]
- GABRE (125157373): gamma-aminobutyric acid receptor subunit epsilon [K05185]
- GABRG1 (125163234): gamma-aminobutyric acid receptor subunit gamma [K05186]
- GABRG2 (125167160): gamma-aminobutyric acid receptor subunit gamma [K05186]
- GABRG3 (125168815): gamma-aminobutyric acid receptor subunit gamma [K05186]
- GABRP (125171176): gamma-aminobutyric acid receptor subunit pi [K05189]
- GABRR2 (125165595): gamma-aminobutyric acid receptor subunit rho [K05190]
- GABRR1 (125165831): gamma-aminobutyric acid receptor subunit rho [K05190]
- GABRR3 (125175280): gamma-aminobutyric acid receptor subunit rho [K05190]
- GABRQ (125157522): gamma-aminobutyric acid receptor subunit theta [K05192]
- GNB3 (125169798): guanine nucleotide-binding protein G(I)/G(S)/G(T) subunit beta-3 isoform X1 [K07825]
- GNG2 (125167801): guanine nucleotide-binding protein G(I)/G(S)/G(O) subunit gamma-2 [K07826]
- ADCY1 (125160918): adenylate cyclase type 1 [K08041; EC 4.6.1.1]
- ADCY2 (125170902): adenylate cyclase type 2 isoform X1 [K08042; EC 4.6.1.1]
- ADCY3 (125162135): adenylate cyclase type 3 isoform X1 [K08043; EC 4.6.1.1]
- ADCY4 (125167442): adenylate cyclase type 4 isoform X1 [K08044; EC 4.6.1.1]
- ADCY5 (125174584): adenylate cyclase type 5 [K08045; EC 4.6.1.1]
- ADCY6 (125171196): adenylate cyclase type 6 isoform X1 [K08046; EC 4.6.1.1]
- ADCY7 (125153013): adenylate cyclase type 7 isoform X1 [K08047; EC 4.6.1.1]
- ADCY8 (125156381): adenylate cyclase type 8 [K08048; EC 4.6.1.1]
- ADCY9 (125154541): adenylate cyclase type 9 [K08049; EC 4.6.1.1]
- GRK5 (125147749): G protein-coupled receptor kinase 5 [K08291; EC 2.7.11.16]
- GRK4 (125159186): G protein-coupled receptor kinase 4 isoform X1 [K08291; EC 2.7.11.16]
- GRK6 (125169994): G protein-coupled receptor kinase 6 [K08291; EC 2.7.11.16]
- PDE4A (125150158): cAMP-specific 3',5'-cyclic phosphodiesterase 4A isoform X1 [K13293; EC 3.1.4.53]
- PDE4C (125160711): cAMP-specific 3',5'-cyclic phosphodiesterase 4C isoform X1 [K13293; EC 3.1.4.53]
- PDE4D (125163457): cAMP-specific 3',5'-cyclic phosphodiesterase 4D isoform X1 [K13293; EC 3.1.4.53]
- PDE4B (125172520): cAMP-specific 3',5'-cyclic phosphodiesterase 4B isoform X1 [K13293; EC 3.1.4.53]
- PDE3B (125176061): cGMP-inhibited 3',5'-cyclic phosphodiesterase 3B isoform X1 [K13296; EC 3.1.4.17]
- PDE11A (125173763): dual 3',5'-cyclic-AMP and -GMP phosphodiesterase 11A isoform X1 [K13298; EC 3.1.4.17, 3.1.4.35]
- PDE1C (125160376): dual specificity calcium/calmodulin-dependent 3',5'-cyclic nucleotide phosphodiesterase 1C isoform X1 [K13755; EC 3.1.4.17]
- PDE1B (125169717): dual specificity calcium/calmodulin-dependent 3',5'-cyclic nucleotide phosphodiesterase 1B isoform X1 [K13755; EC 3.1.4.17]
- PDE1A (125172657): dual specificity calcium/calmodulin-dependent 3',5'-cyclic nucleotide phosphodiesterase 1A isoform X1 [K13755; EC 3.1.4.17]
- SLC32A1 (125162884): vesicular inhibitory amino acid transporter [K15015]
- PDE2A (125147086): cGMP-dependent 3',5'-cyclic phosphodiesterase isoform X1 [K18283; EC 3.1.4.17]
- PDE7A (125156677): high affinity cAMP-specific 3',5'-cyclic phosphodiesterase 7A isoform X1 [K18436; EC 3.1.4.53]
- PDE7B (125166223): cAMP-specific 3',5'-cyclic phosphodiesterase 7B isoform X1 [K18436; EC 3.1.4.53]
- PDE8A (125158966): high affinity cAMP-specific and IBMX-insensitive 3',5'-cyclic phosphodiesterase 8A isoform X1 [K18437; EC 3.1.4.53]
- PDE8B (125165383): high affinity cAMP-specific and IBMX-insensitive 3',5'-cyclic phosphodiesterase 8B isoform X1 [K18437; EC 3.1.4.53]
- PDE10A (125166038): cAMP and cAMP-inhibited cGMP 3',5'-cyclic phosphodiesterase 10A isoform X1 [K18438; EC 3.1.4.17, 3.1.4.35]
- PDE3A (125170162): cGMP-inhibited 3',5'-cyclic phosphodiesterase 3A isoform X1 [K19021; EC 3.1.4.17]
- PRKCB (125154310): protein kinase C beta type isoform X1 [K19662; EC 2.7.11.13]
- PRKCG (125153700): protein kinase C gamma type isoform X1 [K19663; EC 2.7.11.13]
